Carotenoid biosynthesis in Pantoea vagans (strain C9-1)
Subsystem of Path2Models BMID000000141043, a genome-scale metabolic model of Pantoea vagans (strain C9-1). It holds 23 reactions and 5 genes.
The model assigns no subsystems; reactions are grouped by the KEGG pathway of their KEGG reaction, so a group may be only a fragment of its pathway. Arrows are two-way because the pipeline did not curate directions.

- H2O + lutein + NAD(+) <-> H(+) + NADH(2-) + alpha-cryptoxanthin + dioxygen in the intracellular. alpha-cryptoxanthin,NADH:oxygen 3-oxidoreductase (EC 1.14.13.129), encoded by Pvag_pPag30170.
- H2O + 3'-hydroxyechinenone + NAD(+) <-> H(+) + NADH(2-) + echinenone + dioxygen in the intracellular. echinenone,NADH:oxygen 3'-oxidoreductase (EC 1.14.13.129), encoded by Pvag_pPag30170.
- H2O + 3-hydroxyechinenone + NAD(+) <-> H(+) + NADH(2-) + echinenone + dioxygen in the intracellular. echinenone,NADH:oxygen 3-oxidoreductase (EC 1.14.13.129), encoded by Pvag_pPag30170.
- H2O + adonirubin + NAD(+) <-> H(+) + NADH(2-) + canthaxanthin + dioxygen in the intracellular. canthaxanthin,NADH:oxygen 3-oxidoreductase (EC 1.14.13.129), encoded by Pvag_pPag30170.
- H2O + astaxanthin + NAD(+) <-> H(+) + NADH(2-) + adonirubin + dioxygen in the intracellular. phoenicoxanthin,NADH:oxygen 3'-oxidoreductase (EC 1.14.13.129), encoded by Pvag_pPag30170.
- H2O + adonixanthin + NAD(+) <-> H(+) + NADH(2-) + 3'-hydroxyechinenone + dioxygen in the intracellular. 3'-hydroxyechinenone,NADH:oxygen 3-oxidoreductase (EC 1.14.13.129), encoded by Pvag_pPag30170.
- H2O + adonixanthin + NAD(+) <-> H(+) + NADH(2-) + dioxygen + 3-hydroxyechinenone in the intracellular. 3-hydroxyechinenone,NADH:oxygen 3'-oxidoreductase (EC 1.14.13.129), encoded by Pvag_pPag30170.
- H2O + zeaxanthin + NAD(+) <-> H(+) + NADH(2-) + beta-cryptoxanthin + dioxygen in the intracellular. beta-cryptoxanthin,NADH:oxygen 3'-oxidoreductase (EC 1.14.13.129), encoded by Pvag_pPag30170.
- beta-cryptoxanthin + H2O + NAD(+) <-> H(+) + NADH(2-) + dioxygen + all-trans-beta-carotene in the intracellular. beta-carotene,NADH:oxygen 3-oxidoreductase (EC 1.14.13.129), encoded by Pvag_pPag30170.
- all-trans-beta-carotene <-> gamma-carotene in the intracellular. carotenoid beta-end group lyase (decyclizing) (EC 5.5.1.19), encoded by Pvag_pPag30173.
- lycopene <-> gamma-carotene in the intracellular. carotenoid beta-end group lyase (decyclizing) (EC 5.5.1.19), encoded by Pvag_pPag30173.
- H2O + NAD(+) + zeinoxanthin <-> H(+) + NADH(2-) + alpha-carotene + dioxygen in the intracellular. alpha-carotene,NADH:oxygen 3-oxidoreductase (EC 1.14.13.129), encoded by Pvag_pPag30170.
- delta-carotene <-> alpha-carotene in the intracellular. carotenoid beta-end group lyase (decyclizing) (EC 5.5.1.-, 5.5.1.19), encoded by Pvag_pPag30173.
- 2 H2O + lycopene + an oxidized electron acceptor <-> AH2 + dioxygen + neurosporene in the intracellular. Neurosporene, hydrogen-donor:oxygen oxidoreductase (EC 1.3.5.6, 1.3.99.26, 1.3.99.30, 1.3.99.31), encoded by Pvag_pPag30172.
- 15-cis-phytoene + an oxidized electron acceptor <-> all-trans-phytofluene + AH2 in the intracellular. 15-cis-phytoene:acceptor oxidoreductase (EC 1.3.99.-, 1.3.99.28, 1.3.99.29, 1.3.99.30, 1.3.99.31), encoded by Pvag_pPag30172.
- all-trans-zeta-carotene + AH2 <-> all-trans-phytofluene + an oxidized electron acceptor in the intracellular. 15-cis-phytoene:acceptor oxidoreductase (EC 1.3.5.5, 1.3.99.-, 1.3.99.28, 1.3.99.29, 1.3.99.30, 1.3.99.31), encoded by Pvag_pPag30172.
- 2 H2O + an oxidized electron acceptor + neurosporene <-> all-trans-zeta-carotene + AH2 + dioxygen in the intracellular. zeta-Carotene, hydrogen-donor:oxygen oxidoreductase (EC 1.3.5.6, 1.3.99.26, 1.3.99.28, 1.3.99.30, 1.3.99.31), encoded by Pvag_pPag30172.
- neurosporene <-> beta-zeacarotene in the intracellular. carotenoid beta-end group lyase (decyclizing) (EC 5.5.1.-, 5.5.1.19), encoded by Pvag_pPag30173.
- beta-zeacarotene <-> 7,8-Dihydro-beta-carotene in the intracellular. carotenoid beta-end group lyase (decyclizing) (EC 5.5.1.19), encoded by Pvag_pPag30173.
- 2 H(+) + 2 UDP + zeaxanthin bis(beta-D-glucoside) <-> zeaxanthin + 2 UDP-D-glucose(2-) in the intracellular. UDP-glucose:zeaxanthin beta-D-glucosyltransferase (EC 2.4.1.276), encoded by Pvag_pPag30174.
- 2 Geranylgeranyl diphosphate <-> diphosphate(3-) + (1R,2R,3R)-prephytoene diphosphate in the intracellular. Geranylgeranyl-diphosphate:geranylgeranyl-diphosphate geranylgeranyltransferase (EC 2.5.1.32, 2.5.1.99), encoded by Pvag_pPag30171.
- diphosphate(3-) + 15-cis-phytoene <-> (1R,2R,3R)-prephytoene diphosphate in the intracellular. prephytoene diphosphate:geranylgeranyl-diphosphate geranylgeranyltransferase (EC 2.5.1.32), encoded by Pvag_pPag30171.
- diphosphate(3-) + all-trans-phytoene <-> (1R,2R,3R)-prephytoene diphosphate in the intracellular. prephytoene diphosphate:geranylgeranyl-diphosphate geranylgeranyltransferase (EC 2.5.1.32, 2.5.1.99), encoded by Pvag_pPag30171.

Genes: Pvag_pPag30173, Pvag_pPag30170, Pvag_pPag30174, Pvag_pPag30171, Pvag_pPag30172